1-deoxy-D-xylulose 5-phosphate biosynthesis in Caulobacter zeae

Class: Metabolic intermediate biosynthesis. Proteins placed by automatic annotation (unreviewed entries).

Sub-pathway: 1-deoxy-D-xylulose 5-phosphate from D-glyceraldehyde 3-phosphate and pyruvate
Step 1 of 1: 1-deoxy-D-xylulose-5-phosphate synthase (EC 2.2.1.7). Genes: dxs (SGCZBJ_00805, A0A2N5DS35)
  D-glyceraldehyde 3-phosphate + pyruvate + H(+) = 1-deoxy-D-xylulose 5-phosphate + CO2 [RHEA:12605]
